# Protein homeostasis > ubiquitin-proteasome system > ubiquitin-fold protein conjugation > RUB/NEDD8 conjugation (neddylation) > RUB activating E1 heterodimer > small component AXR1/AXL

Organism: Lonicera japonica
Source: MapMan bin assignment (PLAZA 5.0)

Genes assigned to this bin (1):
- Lj1C765G0

Identifier: 19.2.2.3.2.2
Parent bin: Protein homeostasis > ubiquitin-proteasome system > ubiquitin-fold protein conjugation > RUB/NEDD8 conjugation (neddylation) > RUB activating E1 heterodimer
